Lipoprotein biosynthesis (diacylglyceryl transfer) in Pollutimonas bauzanensis

Class: Protein modification. Proteins placed by automatic annotation (unreviewed entries).

Member: phosphatidylglycerol--prolipoprotein diacylglyceryl transferase (EC 2.5.1.145). Genes: lgt (SAMN04488135_1155, A0A1M5ZHX7)
  L-cysteinyl-[prolipoprotein] + a 1,2-diacyl-sn-glycero-3-phospho-(1'-sn-glycerol) = an S-1,2-diacyl-sn-glyceryl-L-cysteinyl-[prolipoprotein] + sn-glycerol 1-phosphate + H(+) [RHEA:56712]
